# Fatty acid degradation - Glutamicibacter protophormiae
KEGG pathway gpr00071
Organism: Glutamicibacter protophormiae (Prokaryotes > Bacteria > Actinomycetota > Glutamicibacter)
Projected from a reference pathway through KEGG orthologs, so not all of it need apply to this organism.
Only part of this genome's gene assignments is listed here.
Class: Metabolism > Lipid metabolism

[beta-Oxidation (module M00087, partly present)]
(1) Palmitoyl-CoA => trans-Hexadec-2-enoyl-CoA. Palmitoyl-CoA + FAD <=> trans-Hexadec-2-enoyl-CoA + FADH2 (R01279, EC 1.3.3.6). Catalysed by acyl-CoA oxidase: JQN66_08260.
(2) trans-Hexadec-2-enoyl-CoA <=> (S)-3-Hydroxyhexadecanoyl-CoA. Reaction R04738.
(3) (S)-3-Hydroxyhexadecanoyl-CoA <=> 3-Oxopalmitoyl-CoA. Reaction R04737.
(4) 3-Oxopalmitoyl-CoA <=> Tetradecanoyl-CoA + Acetyl-CoA. Tetradecanoyl-CoA + Acetyl-CoA <=> CoA + 3-Oxopalmitoyl-CoA (R03991, EC 2.3.1.16). Catalysed by acetyl-CoA acyltransferase: JQN66_10440, JQN66_16725.
(5) Tetradecanoyl-CoA => trans-Tetradec-2-enoyl-CoA. Tetradecanoyl-CoA + FAD <=> trans-Tetradec-2-enoyl-CoA + FADH2 (R03990, EC 1.3.3.6). Catalysed by acyl-CoA oxidase: JQN66_08260.
(6) trans-Tetradec-2-enoyl-CoA <=> (S)-3-Hydroxytetradecanoyl-CoA. Reaction R04740.
(7) (S)-3-Hydroxytetradecanoyl-CoA <=> 3-Oxotetradecanoyl-CoA. Reaction R04739.
(8) 3-Oxotetradecanoyl-CoA <=> Lauroyl-CoA + Acetyl-CoA. Lauroyl-CoA + Acetyl-CoA <=> CoA + 3-Oxotetradecanoyl-CoA (R03858, EC 2.3.1.16). Catalysed by acetyl-CoA acyltransferase: JQN66_10440, JQN66_16725.
(9) Lauroyl-CoA => 2-trans-Dodecenoyl-CoA. Lauroyl-CoA + FAD <=> 2-trans-Dodecenoyl-CoA + FADH2 (R03857, EC 1.3.3.6). Catalysed by acyl-CoA oxidase: JQN66_08260.
(10) 2-trans-Dodecenoyl-CoA <=> (S)-3-Hydroxydodecanoyl-CoA. Reaction R04170.
(11) (S)-3-Hydroxydodecanoyl-CoA <=> 3-Oxododecanoyl-CoA. Reaction R04741.
(12) 3-Oxododecanoyl-CoA <=> Decanoyl-CoA + Acetyl-CoA. Decanoyl-CoA + Acetyl-CoA <=> CoA + 3-Oxododecanoyl-CoA (R04742, EC 2.3.1.16). Catalysed by acetyl-CoA acyltransferase: JQN66_10440, JQN66_16725.
(13) Decanoyl-CoA => trans-Dec-2-enoyl-CoA. Decanoyl-CoA + FAD <=> trans-Dec-2-enoyl-CoA + FADH2 (R04754, EC 1.3.3.6). Catalysed by acyl-CoA oxidase: JQN66_08260.
(14) trans-Dec-2-enoyl-CoA <=> (S)-Hydroxydecanoyl-CoA. Reaction R04744.
(15) (S)-Hydroxydecanoyl-CoA <=> 3-Oxodecanoyl-CoA. Reaction R04743.
(16) 3-Oxodecanoyl-CoA <=> Octanoyl-CoA + Acetyl-CoA. Octanoyl-CoA + Acetyl-CoA <=> CoA + 3-Oxodecanoyl-CoA (R03778, EC 2.3.1.16). Catalysed by acetyl-CoA acyltransferase: JQN66_10440, JQN66_16725.
(17) Octanoyl-CoA => trans-Oct-2-enoyl-CoA. Octanoyl-CoA + FAD <=> trans-Oct-2-enoyl-CoA + FADH2 (R03777, EC 1.3.3.6). Catalysed by acyl-CoA oxidase: JQN66_08260.
(18) trans-Oct-2-enoyl-CoA <=> (S)-3-Hydroxyoctanoyl-CoA. Reaction R04746.
(19) (S)-3-Hydroxyoctanoyl-CoA <=> 3-Oxooctanoyl-CoA. Reaction R04745.
(20) 3-Oxooctanoyl-CoA <=> Hexanoyl-CoA + Acetyl-CoA. Hexanoyl-CoA + Acetyl-CoA <=> CoA + 3-Oxooctanoyl-CoA (R04747, EC 2.3.1.16). Catalysed by acetyl-CoA acyltransferase: JQN66_10440, JQN66_16725.
(21) Hexanoyl-CoA => trans-Hex-2-enoyl-CoA. Hexanoyl-CoA + FAD <=> trans-Hex-2-enoyl-CoA + FADH2 (R04751, EC 1.3.3.6). Catalysed by acyl-CoA oxidase: JQN66_08260.
(22) trans-Hex-2-enoyl-CoA <=> (S)-Hydroxyhexanoyl-CoA. Reaction R04749.
(23) (S)-Hydroxyhexanoyl-CoA <=> 3-Oxohexanoyl-CoA. Reaction R04748.
(24) 3-Oxohexanoyl-CoA <=> Butanoyl-CoA + Acetyl-CoA. Acetyl-CoA + Butanoyl-CoA <=> CoA + 3-Oxohexanoyl-CoA (R01177, EC 2.3.1.16, 2.3.1.9). Catalysed by acetyl-CoA C-acetyltransferase: JQN66_07705, JQN66_08270, JQN66_09815, JQN66_14610, JQN66_16785, JQN66_16855, JQN66_17580; acetyl-CoA acyltransferase: JQN66_10440, JQN66_16725.
(25) Butanoyl-CoA => Crotonoyl-CoA. Butanoyl-CoA + FAD <=> FADH2 + Crotonoyl-CoA (R01175, EC 1.3.3.6). Catalysed by acyl-CoA oxidase: JQN66_08260.
(26) Crotonoyl-CoA <=> (S)-3-Hydroxybutanoyl-CoA. Reaction R03026.
(27) (S)-3-Hydroxybutanoyl-CoA <=> Acetoacetyl-CoA. Reaction R01975.
(28) Acetoacetyl-CoA <=> Acetyl-CoA. 2 Acetyl-CoA <=> CoA + Acetoacetyl-CoA (R00238, EC 2.3.1.16, 2.3.1.9). Catalysed by acetyl-CoA C-acetyltransferase: JQN66_07705, JQN66_08270, JQN66_09815, JQN66_14610, JQN66_16785, JQN66_16855, JQN66_17580; acetyl-CoA acyltransferase: JQN66_10440, JQN66_16725.

[Further reactions]
* Hexadecanoic acid <=> Palmitoyl-CoA. ATP + Hexadecanoic acid + CoA <=> AMP + Palmitoyl-CoA + Diphosphate (R01280, EC 6.2.1.3). Catalysed by long-chain-fatty-acid---CoA ligase: JQN66_04100, JQN66_06145, JQN66_14515, JQN66_14880.
* Glutaryl-CoA => Crotonoyl-CoA. Glutaryl-CoA + FAD <=> FADH2 + Crotonoyl-CoA + CO2 (R02487, EC 1.3.8.6). Catalysed by glutaryl-CoA dehydrogenase: JQN66_01015, JQN66_03245, JQN66_13565.
* Primary alcohol <=> Aldehyde. Primary alcohol + NAD+ <=> Aldehyde + NADH + H+ (R00623, EC 1.1.1.1). Catalysed by S-(hydroxymethyl)glutathione dehydrogenase / alcohol dehydrogenase: JQN66_16230, JQN66_16245, JQN66_16250; alcohol dehydrogenase, propanol-preferring: adhP (JQN66_00740).
* Aldehyde <=> Fatty acid. Aldehyde + NAD+ + H2O <=> Fatty acid + NADH + H+ (R00631, EC 1.2.1.3). Catalysed by aldehyde dehydrogenase (NAD+): JQN66_00315, JQN66_15430, JQN66_15825, JQN66_16205.
* Oxidized rubredoxin => Reduced rubredoxin. 2 Reduced rubredoxin + NAD+ + H+ <=> 2 Oxidized rubredoxin + NADH (R02000, EC 1.18.1.3). Catalysed by 3-phenylpropionate/trans-cinnamate dioxygenase ferredoxin reductase component: JQN66_06685, JQN66_13890, JQN66_14200, JQN66_15815, JQN66_17605.

[Modules complete in this genome]
* beta-Oxidation, acyl-CoA synthesis (M00086)
